# Cationic antimicrobial peptide (CAMP) resistance - Tardiphaga alba
KEGG pathway talz01503
Organism: Tardiphaga alba (Prokaryotes > Bacteria > Alphaproteobacteria > Tardiphaga)
Projected from a reference pathway through KEGG orthologs, so not all of it need apply to this organism.
Class: Human Diseases > Drug resistance: antimicrobial

[Interactions and regulation (reference wiring, genes placed by orthology)]
  RPMA_05895 [acrA] group (RPMA_05895 [acrA], RPMA_06505 [acrA], RPMA_13690 [acrA], RPMA_15170 [acrA], RPMA_23010 [acrA]) binds RPMA_02670 [acrB] group (RPMA_02670 [acrB], RPMA_06510 [acrB], RPMA_13695 [acrB], RPMA_15175 [acrB], RPMA_23005 [acrB]).
  The complex of RPMA_05895 [acrA] group + RPMA_02670 [acrB] group binds RPMA_10485 [tolC]/RPMA_14785 [tolC].
  RPMA_16135 [lpxA] activates KDO2-lipid A.

[Genes]
  RPMA_14045: N-acetylmuramoyl-L-alanine amidase [K01448; EC 3.5.1.28]
  RPMA_08040: L,D-transpeptidase [K19236]
  RPMA_09050: L,D-transpeptidase [K19236]
  RPMA_22445: L,D-transpeptidase [K19236]
  RPMA_23865: L,D-transpeptidase [K19236]
  RPMA_24955: L,D-transpeptidase [K19236]
  RPMA_27410: L,D-transpeptidase [K19236]
  RPMA_09375: Do family serine endopeptidase [K04771; EC 3.4.21.107]
  RPMA_11090: Do family serine endopeptidase [K04771; EC 3.4.21.107]
  RPMA_05895: efflux RND transporter periplasmic adaptor subunit [K03585]
  RPMA_06505: efflux RND transporter periplasmic adaptor subunit [K03585]
  RPMA_13690: efflux RND transporter periplasmic adaptor subunit [K03585]
  RPMA_15170: efflux RND transporter periplasmic adaptor subunit [K03585]
  RPMA_23010: efflux RND transporter periplasmic adaptor subunit [K03585]
  RPMA_02670: efflux RND transporter permease subunit [K18138]
  RPMA_06510: efflux RND transporter permease subunit [K18138]
  RPMA_13695: multidrug efflux RND transporter permease subunit [K18138]
  RPMA_15175: efflux RND transporter permease subunit [K18138]
  RPMA_23005: multidrug efflux RND transporter permease subunit [K18138]
  RPMA_10485: transporter [K12340]
  RPMA_14785: channel protein TolC [K12340]
  RPMA_16135: acyl-ACP--UDP-N-acetylglucosamine O-acyltransferase [K00677; EC 2.3.1.129]
